phaeogem Halopteris paniculata: L-isoleucine biosynthesis II
Organism: Halopteris paniculata
4 reactions and 9 genes.

reaction | equation | compartment | EC | gene rule | PMID
2-aceto-2-hydroxy-butyrate synthase | H+ + pyruvate + 2-oxobutanoate → (S)-2-aceto-2-hydroxybutanoate + CO2 | cytosol | - | (H_paniculata_contig57601_13336_1) or (H_paniculata_contig50766_12359_1) | -
L-Isoleucine:2-oxoglutarate aminotransferase | L-isoleucine + 2-oxoglutarate ⇌ L-glutamate + (3S)-3-methyl-2-oxopentanoate | cytosol | - | (H_paniculata_contig11753_1121_1) or (H_paniculata_contig181_4376_1) or (H_paniculata_contig6625_14500_1) or (H_paniculata_contig2395_6480_1) | -
2,3-Dihydroxy-3-methylvalerate dehydratase | (R)-2,3-dihydroxy-3-methylpentanoate → (3S)-3-methyl-2-oxopentanoate + H2O | cytosol | - | H_paniculata_contig4057_10488_1 | -
(R)-2-Methylmalate hydro-lyase | (R)-citramalate ⇌ citraconate + H2O | cytosol | - | (H_paniculata_contig14004_2448_1) or (H_paniculata_contig35604_9453_1) | -